Organism: Bifidobacterium apri. Proteins placed by automatic annotation (unreviewed entries).

Sub-pathway: D-alanine from L-alanine
Step 1 of 1: alanine racemase (EC 5.1.1.1). Genes: DSM100238_0411 (A0A6A2WFN0)
  L-alanine = D-alanine [RHEA:20249]

Pathway: D-alanine biosynthesis (amino-acid biosynthesis) in Bifidobacterium apri.
